Organism: Zea mays
Source: MapMan bin assignment (PLAZA 5.0)

1,4-beta-glucan synthase (8):
- LOC103625842 (probable xyloglucan glycosyltransferase 9)
- LOC100194288 (putative xyloglucan glycosyltransferase 8)
- LOC103644075 (probable xyloglucan glycosyltransferase 9)
- LOC103636615 (probable xyloglucan glycosyltransferase 1)
- LOC100383102 (putative xyloglucan glycosyltransferase 12)
- LOC100273418 (uncharacterized LOC100273418)
- LOC103630593 (probable xyloglucan glycosyltransferase 7)
- LOC103641084 (probable xyloglucan glycosyltransferase 3)

1,6-alpha-xylosyltransferase (8):
LOC100283706, LOC100285084, LOC103634552, LOC103640748, LOC103640759, LOC103649726, LOC103653844, LOC732750

1,2-beta-galactosyltransferase (2):
- LOC118471934 (xyloglucan galactosyltransferase KATAMARI1 homolog)
- LOC103639558 (xyloglucan galactosyltransferase KATAMARI1 homolog)

1,2-alpha-fucosyltransferase (22):
- LOC100304305 (Galactoside 2-alpha-L-fucosyltransferase)
- LOC103627780 (galactoside 2-alpha-L-fucosyltransferase)
- LOC103631905 (probable fucosyltransferase 8)
- LOC103632856 (galactoside 2-alpha-L-fucosyltransferase)
- LOC103637886 (fucosyltransferase 2)
- LOC103654697 (fucosyltransferase 2)
- LOC103631913 (probable fucosyltransferase 8)
- Zm00001eb373250
- LOC100194120 (uncharacterized LOC100194120)
- LOC103648302 (probable fucosyltransferase 8)
- LOC103646204 (probable fucosyltransferase 7)
- LOC100274441 (uncharacterized LOC100274441)
- LOC100281049 (fucosyltransferase 7)
- LOC103655107 (galactoside 2-alpha-L-fucosyltransferase)
- LOC100383179 (galactoside 2-alpha-L-fucosyltransferase)
- LOC103646383 (probable fucosyltransferase 7)
- Zm00001eb225560
- LOC103631904 (probable fucosyltransferase 8)
- LOC103637863 (probable fucosyltransferase 8)
- LOC103637885 (probable fucosyltransferase 7)
- LOC103654232 (galactoside 2-alpha-L-fucosyltransferase)
- Zm00001eb372810

Galactosyltransferase (2):
- LOC100383878 (Xyloglucan galactosyltransferase XLT2)
- LOC103641948 (xyloglucan galactosyltransferase XLT2)

MapMan bin: Cell wall organisation > hemicellulose > xyloglucan > biosynthesis
Identifier: 21.2.1.1
Parent bin: Cell wall organisation > hemicellulose > xyloglucan
Child terms with annotated genes: Cell wall organisation > hemicellulose > xyloglucan > biosynthesis > 1,4-beta-glucan synthase (CSLC) (8); Cell wall organisation > hemicellulose > xyloglucan > biosynthesis > 1,6-alpha-xylosyltransferase (XXT) (8); Cell wall organisation > hemicellulose > xyloglucan > biosynthesis > 1,2-beta-galactosyltransferase (MUR3) (2); Cell wall organisation > hemicellulose > xyloglucan > biosynthesis > 1,2-alpha-fucosyltransferase (FUT) (22); Cell wall organisation > hemicellulose > xyloglucan > biosynthesis > galactosyltransferase (XLT2) (2)
